Organism: Brassica oleracea
Source: MapMan bin assignment (PLAZA 5.0)

Transcription factor protease (1):
BolC3t13584H

Transcription factor protease (1):
BolC1t01391H

Transcription factor (4):
BolC4t21881H, BolC4t28375H, BolC4t25216H, BolC1t05352H

Regulatory co-chaperone (2):
BolC1t01505H, BolC3t18705H

MapMan bin: Multi-process regulation > UPR (Unfolded Protein Response) signalling > S1P/S2P-bZIP17/28 pathway
Identifier: 27.11.2
Parent bin: Multi-process regulation > UPR (Unfolded Protein Response) signalling
Child terms with annotated genes: Multi-process regulation > UPR (Unfolded Protein Response) signalling > S1P/S2P-bZIP17/28 pathway > transcription factor protease (S1P) (1); Multi-process regulation > UPR (Unfolded Protein Response) signalling > S1P/S2P-bZIP17/28 pathway > transcription factor protease (S2P) (1); Multi-process regulation > UPR (Unfolded Protein Response) signalling > S1P/S2P-bZIP17/28 pathway > transcription factor (bZIP17/28) (4); Multi-process regulation > UPR (Unfolded Protein Response) signalling > S1P/S2P-bZIP17/28 pathway > regulatory co-chaperone (BAG7) (2)
